Ubiquinone biosynthesis in Besnoitia besnoiti

Class: Cofactor biosynthesis. Proteins placed by automatic annotation (unreviewed entries).

Member: 2-methoxy-6-polyprenyl-1,4-benzoquinol methylase (EC 2.1.1.201). Genes: BESB_026650 (A0A2A9M5V0)
  a 2-methoxy-6-(all-trans-polyprenyl)benzene-1,4-diol + S-adenosyl-L-methionine = a 5-methoxy-2-methyl-3-(all-trans-polyprenyl)benzene-1,4-diol + S-adenosyl-L-homocysteine + H(+) [RHEA:28286]
Member: 3-demethylubiquinol 3-O-methyltransferase (EC 2.1.1.64); polyprenyldihydroxybenzoate methyltransferase (EC 2.1.1.114). Genes: BESB_049710 (A0A2A9MFR9)
  a 3-demethylubiquinol + S-adenosyl-L-methionine = a ubiquinol + S-adenosyl-L-homocysteine + H(+) [RHEA:44380]
  a 3-demethylubiquinone + S-adenosyl-L-methionine = a ubiquinone + S-adenosyl-L-homocysteine [RHEA:81215]
  a 3,4-dihydroxy-5-(all-trans-polyprenyl)benzoate + S-adenosyl-L-methionine = a 4-hydroxy-3-methoxy-5-(all-trans-polyprenyl)benzoate + S-adenosyl-L-homocysteine + H(+) [RHEA:44452]
Member: 4-hydroxybenzoate polyprenyltransferase (EC 2.5.1.39). Genes: BESB_002720 (A0A2A9MN56)
  an all-trans-polyprenyl diphosphate + 4-hydroxybenzoate = a 4-hydroxy-3-(all-trans-polyprenyl)benzoate + diphosphate [RHEA:44504]
Member: 4-hydroxy-3-methoxy-5-polyprenylbenzoate decarboxylase (EC 4.1.1.130). Genes: BESB_029930 (A0A2A9LZG0)
  a 4-hydroxy-3-methoxy-5-(all-trans-polyprenyl)benzoate + H(+) = a 2-methoxy-6-(all-trans-polyprenyl)phenol + CO2 [RHEA:81179]
